Organism: Pelistega ratti NLN63, genome GCF_009833965.1 (Betaproteobacteria); 14 of 15 orthologous groups of one pathway present.

- NuoB, NADH:ubiquinone oxidoreductase 20 kD subunit (chain B) or related Fe-S oxidoreductase (COG0377; EC 7.1.1.2): F9B76_RS09325 (WP_159991862.1, 159 aa)
  a ubiquinone + NADH + 5 H(+)(in) = a ubiquinol + NAD(+) + 4 H(+)(out)
- NuoD, NADH:ubiquinone oxidoreductase 49 kD subunit (chain D) (COG0649; EC 7.1.1.2): F9B76_RS09335 (WP_159991864.1, 418 aa)
  a ubiquinone + NADH + 5 H(+)(in) = a ubiquinol + NAD(+) + 4 H(+)(out)
- NuoK, NADH:ubiquinone oxidoreductase subunit 11 or 4L (chain K) (COG0713; EC 7.1.1.2): F9B76_RS09370 (WP_159991870.1, 107 aa)
  a ubiquinone + NADH + 5 H(+)(in) = a ubiquinol + NAD(+) + 4 H(+)(out)
- NuoA, NADH:ubiquinone oxidoreductase subunit 3 (chain A) (COG0838; EC 7.1.1.2): F9B76_RS09320 (WP_159992183.1, 119 aa)
  a ubiquinone + NADH + 5 H(+)(in) = a ubiquinol + NAD(+) + 4 H(+)(out)
- NuoJ, NADH:ubiquinone oxidoreductase subunit 6 (chain J) (COG0839; EC 7.1.1.2): F9B76_RS09365 (WP_159991869.1, 207 aa)
  a ubiquinone + NADH + 5 H(+)(in) = a ubiquinol + NAD(+) + 4 H(+)(out)
- NuoC, NADH:ubiquinone oxidoreductase 27 kD subunit (chain C) (COG0852; EC 7.1.1.2): F9B76_RS09330 (WP_159991863.1, 202 aa)
  a ubiquinone + NADH + 5 H(+)(in) = a ubiquinol + NAD(+) + 4 H(+)(out)
- NuoH, NADH:ubiquinone oxidoreductase subunit 1 (chain H) (COG1005; EC 7.1.1.2): F9B76_RS09355 (WP_159991867.1, 364 aa)
  a ubiquinone + NADH + 5 H(+)(in) = a ubiquinol + NAD(+) + 4 H(+)(out)
- NuoN, NADH:ubiquinone oxidoreductase subunit 2 (chain N) (COG1007; EC 7.1.1.2): F9B76_RS09385 (WP_159991873.1, 494 aa)
  a ubiquinone + NADH + 5 H(+)(in) = a ubiquinol + NAD(+) + 4 H(+)(out)
- NuoM, NADH:ubiquinone oxidoreductase subunit 4 (chain M) (COG1008; EC 7.1.1.2): F9B76_RS09380 (WP_159991872.1, 493 aa)
  a ubiquinone + NADH + 5 H(+)(in) = a ubiquinol + NAD(+) + 4 H(+)(out)
- NuoL, Membrane H+-translocase/NADH:ubiquinone oxidoreductase subunit 5 (chain L)/Multisubunit Na+/H+ antiporter, MnhA subunit (COG1009; EC 7.1.1.2): F9B76_RS01760 (WP_159990541.1, 957 aa), F9B76_RS09375 (WP_159991871.1, 664 aa)
  a ubiquinone + NADH + 5 H(+)(in) = a ubiquinol + NAD(+) + 4 H(+)(out)
- NuoG, NADH dehydrogenase/NADH:ubiquinone oxidoreductase 75 kD subunit (chain G) (COG1034; EC 7.1.1.2): F9B76_RS09350 (WP_159992184.1, 772 aa)
  a ubiquinone + NADH + 5 H(+)(in) = a ubiquinol + NAD(+) + 4 H(+)(out)
- NuoI, Formate hydrogenlyase subunit 6/NADH:ubiquinone oxidoreductase 23 kD subunit (chain I) (COG1143; EC 7.1.1.2): F9B76_RS09360 (WP_159991868.1, 161 aa)
  a ubiquinone + NADH + 5 H(+)(in) = a ubiquinol + NAD(+) + 4 H(+)(out)
- NuoF, NADH:ubiquinone oxidoreductase, NADH-binding 51 kD subunit (chain F) (COG1894; EC 7.1.1.2): F9B76_RS09345 (WP_159991866.1, 451 aa)
  a ubiquinone + NADH + 5 H(+)(in) = a ubiquinol + NAD(+) + 4 H(+)(out)
- NuoE, NADH:ubiquinone oxidoreductase 24 kD subunit (chain E) (COG1905; EC 7.1.1.2): F9B76_RS09340 (WP_159991865.1, 163 aa)
  a ubiquinone + NADH + 5 H(+)(in) = a ubiquinol + NAD(+) + 4 H(+)(out)
Not found in this genome: NDUFA12 (COG3761)

Pathway or system: NADH dehydrogenase.
